Menaquinone biosynthesis in Phoenicopterus ruber ruber

Class: Quinol/quinone metabolism. Proteins placed by automatic annotation (unreviewed entries).

Member: 4-hydroxybenzoate polyprenyltransferase (EC 2.5.1.39). Genes: N337_10305 (A0A091U6T1)
  menadiol + (2E,6E,10E)-geranylgeranyl diphosphate = menaquinol-4 + diphosphate [RHEA:74083]
  all-trans-decaprenyl diphosphate + 4-hydroxybenzoate = 4-hydroxy-3-(all-trans-decaprenyl)benzoate + diphosphate [RHEA:44564]
